alpha-Linolenic acid metabolism - Planococcus versutus
KEGG pathway pll00592
Organism: Planococcus versutus (Prokaryotes > Bacteria > Bacilli > Planococcus)
Projected from a reference pathway through KEGG orthologs, so not all of it need apply to this organism.
Class: Metabolism > Lipid metabolism

[Reactions]
3-Oxo-OPC8-CoA => OPC6-CoA. OPC6-CoA + Acetyl-CoA <=> CoA + 3-Oxo-OPC8-CoA (R07891, EC 2.3.1.16). Catalysed by acetyl-CoA acyltransferase: I858_005540, I858_002360.
3-Oxo-OPC6-CoA => OPC4-CoA. OPC4-CoA + Acetyl-CoA <=> CoA + 3-Oxo-OPC6-CoA (R07895, EC 2.3.1.16). Catalysed by acetyl-CoA acyltransferase: I858_005540, I858_002360.
3-Oxo-OPC4-CoA => (+)-7-Isojasmonic acid CoA. (+)-7-Isojasmonic acid CoA + Acetyl-CoA <=> CoA + 3-Oxo-OPC4-CoA (R07899, EC 2.3.1.16). Catalysed by acetyl-CoA acyltransferase: I858_005540, I858_002360.
